Adenosylcobalamin biosynthesis in Pseudoxanthomonas broegbernensis

Class: Cofactor biosynthesis. Proteins placed by automatic annotation (unreviewed entries).

Sub-pathway: adenosylcobalamin from cob(II)yrinate a,c-diamide
Step 2 of 7: corrinoid adenosyltransferase (EC 2.5.1.17). Genes: B1992_08210 (A0A7V8GMI8)
  2 cob(II)alamin + reduced [electron-transfer flavoprotein] + 2 ATP = 2 adenosylcob(III)alamin + 2 triphosphate + oxidized [electron-transfer flavoprotein] + 3 H(+) [RHEA:28671]
  2 cob(II)yrinate a,c diamide + reduced [electron-transfer flavoprotein] + 2 ATP = 2 adenosylcob(III)yrinate a,c-diamide + 2 triphosphate + oxidized [electron-transfer flavoprotein] + 3 H(+) [RHEA:11528]
Step 7 of 7: adenosylcobinamide-GDP ribazoletransferase (EC 2.7.8.26). Genes: cobS (B1992_06985, A0A7V8K768)
  alpha-ribazole + adenosylcob(III)inamide-GDP = adenosylcob(III)alamin + GMP + H(+) [RHEA:16049]
  alpha-ribazole 5'-phosphate + adenosylcob(III)inamide-GDP = adenosylcob(III)alamin 5'-phosphate + GMP + H(+) [RHEA:23560]

Not placed at a step:
Other members. Genes: B1992_04225 (A0A7V8GNJ1)
